GMP biosynthesis in Kribbella antiqua

Class: Purine metabolism. Proteins placed by automatic annotation (unreviewed entries).

Sub-pathway: GMP from XMP (L-Gln route)
Step 1 of 1: GMP synthase (glutamine-hydrolyzing) (EC 6.3.5.2). Genes: guaA (EV646_104532, A0A4V2S4L4)
  XMP + L-glutamine + ATP + H2O = GMP + L-glutamate + AMP + diphosphate + 2 H(+) [RHEA:11680]
